Organism: Aspergillus vadensis CBS 113365. Proteins placed by automatic annotation (unreviewed entries).

Sub-pathway: 2-dehydro-3-deoxy-D-gluconate from pectin
Step 1 of 5: pectinesterase (EC 3.1.1.11). Genes: BO88DRAFT_463518 (A0A319B970), BO88DRAFT_440540 (A0A319BKJ2)
  [(1->4)-alpha-D-galacturonosyl methyl ester](n) + n H2O = [(1->4)-alpha-D-galacturonosyl](n) + n methanol + n H(+) [RHEA:22380]

Not placed at a step:
Other members. Genes: BO88DRAFT_341249 (A0A319BAQ8)

Pathway: pectin degradation (glycan metabolism) in Aspergillus vadensis CBS 113365.
